Organism: Vanessa tameamea. Proteins placed by automatic annotation (unreviewed entries).

Sub-pathway: xanthine from guanine
Step 1 of 1: guanine deaminase (EC 3.5.4.3). Genes: Dhpd (A0A8B8IKG2)
  guanine + H2O + H(+) = xanthine + NH4(+) [RHEA:14665]

Pathway: guanine degradation (purine metabolism) in Vanessa tameamea.
